Protein glycosylation in Amycolatopsis albispora

Class: Protein modification. Proteins placed by automatic annotation (unreviewed entries).

Other members. Genes: A4R43_00770 (A0A344KZK3), A4R43_24140 (A0A344LAY5)
